Glycine, serine and threonine metabolism - Temnothorax nylanderi
KEGG pathway tny00260
Organism: Temnothorax nylanderi (Eukaryotes > Animals > Insects > Hymenoptera)
Genes are placed on KEGG's reference pathway by orthology. The organism may not use every step.
Only part of this genome's gene assignments is listed here.
Class: Metabolism > Amino acid metabolism

Serine is derived from 3-phospho-D-glycerate, an intermediate of glycolysis, and glycine is derived from serine. Threonine is an essential amino acid, which animals cannot synthesize. In bacteria and plants, threonine is derived from aspartate.

Glycine cleavage system (module M00621, partly present):
Step 1: Glycine + Lipoylprotein => [Protein]-S8-aminomethyldihydrolipoyllysine + CO2. Reaction R03425.
Step 2: [Protein]-S8-aminomethyldihydrolipoyllysine + Tetrahydrofolate <=> Dihydrolipoylprotein + 5,10-Methylenetetrahydrofolate + Ammonia (R04125, EC 2.1.2.10). Catalysed by glycine cleavage system T protein (aminomethyltransferase): 139767682.
Step 3: Dihydrolipoylprotein => Lipoylprotein. Dihydrolipoylprotein + NAD+ <=> Lipoylprotein + NADH + H+ (R03815, EC 1.8.1.4). Catalysed by dihydrolipoyl dehydrogenase: 139786664.
Step 4: From the substrate of step 2: Glycine + Tetrahydrofolate => Ammonia + 5,10-Methylenetetrahydrofolate. Glycine + Tetrahydrofolate + NAD+ <=> 5,10-Methylenetetrahydrofolate + Ammonia + CO2 + NADH + H+ (R01221, EC 1.4.1.27). Catalysed by dihydrolipoyl dehydrogenase: 139786664; glycine cleavage system T protein (aminomethyltransferase): 139767682.

Further reactions:
O-Phospho-L-serine => L-Serine. O-Phospho-L-serine + H2O <=> L-Serine + Orthophosphate (R00582, EC 3.1.3.3). Catalysed by phosphoserine phosphatase: Aay (139769462).
Sarcosine => Glycine. Sarcosine + Tetrahydrofolate + Electron-transferring flavoprotein <=> Glycine + 5,10-Methylenetetrahydrofolate + Reduced electron-transferring flavoprotein (R00611, EC 1.5.8.3). Catalysed by sarcosine dehydrogenase: 139772994.
L-Serine + L-Homocysteine => L-Cystathionine. L-Serine + L-Homocysteine <=> L-Cystathionine + H2O (R01290, EC 4.2.1.22). Catalysed by cystathionine beta-synthase: Cbs (139772056).
L-Threonine => L-2-Amino-3-oxobutanoic acid. L-Threonine + NAD+ <=> L-2-Amino-3-oxobutanoic acid + NADH + H+ (R01465, EC 1.1.1.103). Catalysed by threonine 3-dehydrogenase: Tdh (139784317).
L-Serine => L-Cysteine. L-Serine + Hydrogen sulfide <=> L-Cysteine + H2O (R00891, EC 4.2.1.22). Catalysed by cystathionine beta-synthase: Cbs.
2-Phospho-D-glycerate <=> 3-Phospho-D-glycerate (R01518, EC 5.4.2.11). Catalysed by 2,3-bisphosphoglycerate-dependent phosphoglycerate mutase: Pglym78 (139773229).
